Organism: Candidatus Nanogingivalaceae bacterium, genome GCA_015257785.3 (Other_Bacteria); 1 of 12 orthologous groups of one pathway present.

- MenH, 2-succinyl-6-hydroxy-2,4-cyclohexadiene-1-carboxylate synthase (COG0596; EC 4.2.99.20): HXK95_001740 (QWB91286.1, 270 aa), HXK95_002330 (QWB91402.1, 271 aa)
  5-enolpyruvoyl-6-hydroxy-2-succinyl-cyclohex-3-ene-1-carboxylate = (1R,6R)-6-hydroxy-2-succinyl-cyclohexa-2,4-diene-1-carboxylate + pyruvate
Not found in this genome: MenF (COG1169), MenD (COG1165), MenC (COG1441), MenE/FadK (COG0318), MenB (COG0447), FadM (COG0824), MenA (COG1575), MqnA (COG1427), Add (COG1816), MtnN (COG0775), MqnD (COG2107)

Pathway or system: Menaquinone biosynthesis.
